Organism: Helicobacter cetorum MIT 99-5656. Proteins placed by automatic annotation (unreviewed entries).

Sub-pathway: 4-methyl-5-(2-phosphoethyl)-thiazole from 5-(2-hydroxyethyl)-4-methylthiazole
Step 1 of 1: hydroxyethylthiazole kinase (EC 2.7.1.50). Genes: thiM (HCD_01710, I0ER05)
  5-(2-hydroxyethyl)-4-methylthiazole + ATP = 4-methyl-5-(2-phosphooxyethyl)-thiazole + ADP + H(+) [RHEA:24212]

Sub-pathway: thiamine phosphate from 4-amino-2-methyl-5-diphosphomethylpyrimidine and 4-methyl-5-(2-phosphoethyl)-thiazole
Step 1 of 1: thiamine phosphate synthase (EC 2.5.1.3). Genes: thiE (HCD_01700, I0ER03)
  4-methyl-5-(2-phosphooxyethyl)-thiazole + 4-amino-2-methyl-5-(diphosphooxymethyl)pyrimidine + H(+) = thiamine phosphate + diphosphate [RHEA:22328]
  2-(2-carboxy-4-methylthiazol-5-yl)ethyl phosphate + 4-amino-2-methyl-5-(diphosphooxymethyl)pyrimidine + 2 H(+) = thiamine phosphate + CO2 + diphosphate [RHEA:47848]
  2-[(2R,5Z)-2-carboxy-4-methylthiazol-5(2H)-ylidene]ethyl phosphate + 4-amino-2-methyl-5-(diphosphooxymethyl)pyrimidine + 2 H(+) = thiamine phosphate + CO2 + diphosphate [RHEA:47844]

Not placed at a step:
Other members. Genes: HCD_00505 (I0EQB4), HCD_01705 (I0ER04)

Pathway: thiamine diphosphate biosynthesis (cofactor biosynthesis) in Helicobacter cetorum MIT 99-5656.
